Peptidoglycan biosynthesis in Sutterella seckii
Subsystem of 1944635.3 (emmamglass/ProbioticsAndWomensHealth), a genome-scale metabolic model of Sutterella seckii. It holds 6 reactions and 11 genes.
The model file names no subsystems; reactions are grouped by the subsystem or pathway that their identifiers have in BiGG, VMH, KEGG or MetaCyc, so a group may be only a fragment of its pathway.
The model names genes by KEGG entries, such as sutk:FG381_06880. These are probably homologs, not this organism's own genes.

1. Undecaprenyl-diphosphate phosphohydrolase, EC 3.6.1.27
   Bactoprenyl diphosphate + H2O => Undecaprenylphosphate + Phosphate + 2 H+  (cytosol)
   Genes: sutk:FG381_06880 or cari:FNU76_10650 or tmai:FVE67_06405

2. Udpmurac(Oyl-L-Ala-D-Gamma-Glu-L-Lys-D-Ala-D-Ala):Undecaprenyl-Phosphate Phospho-N-Acetylmuramoyl-Pentapeptide-Transferase, EC 2.7.8.13
   UDPMurAc(oyl-L-Ala-D-gamma-Glu-L-Lys-D-Ala-D-Ala) + Undecaprenylphosphate <=> MurAc(oyl-L-Ala-D-gamma-Glu-L-Lys-D-Ala-D-Ala)-diphospho- undecaprenol + UMP  (cytosol)
   Genes: sutk:FG381_09055

3. Udp-N-Acetylmuramoyl-L-Alanyl-Gamma-D-Glutamyl-Meso-2,6-Diaminopimeloyl-D-Alanyl-D-Alanine:Undecaprenyl-Phosphate Phospho-N-Acetylmuramoyl-Pentapeptide-Transferase, EC 2.7.8.13
   Undecaprenylphosphate + UDP-N-acetylmuramoyl-L-alanyl-D-glutamyl-6-carboxy-L-lysyl-D-alanyl- D-alanine <=> UMP + Undecaprenyl-diphospho-N-acetylmuramoyl-L-alanyl-D-glutamyl-meso-2-6-diaminopimeloyl-D-alanyl-D-alanine  (cytosol)
   Genes: sutk:FG381_09055

4. Udp-N-Acetyl-D-Glucosamine:Undecaprenyl-Diphospho-N-Acetylmuramoyl-L-Alanyl-Gamma-D-Glutamyl-Meso-2,6-Diaminopimeloyl-D-Alanyl-D-Alanine 4-Beta-N-Acetylglucosaminlytransferase, EC 2.4.1.227
   Undecaprenyl-diphospho-N-acetylmuramoyl-L-alanyl-D-glutamyl-meso-2-6-diaminopimeloyl-D-alanyl-D-alanine + UDP-N-acetylglucosamine <=> Undecaprenyl-diphospho-N-acetylmuramoyl--N-acetylglucosamine-L-ala-D-glu-meso-2-6-diaminopimeloyl-D-ala-D-ala + UDP  (cytosol)
   Genes: lxy:O159_16300 or sutk:FG381_09070

5. Udp-N-Acetyl-D-Glucosamine:N-Acetyl-Alpha-D-Muramyl(Oyl-L-Ala-Gamma-D-Glu-L-Lys-D-Ala-D-Ala)-Diphosphoundecaprenol 4-Beta-N-Acetylglucosaminlytransferase, EC 2.4.1.227
   MurAc(oyl-L-Ala-D-gamma-Glu-L-Lys-D-Ala-D-Ala)-diphospho- undecaprenol + UDP-N-acetylglucosamine <=> Undecaprenyl-diphospho-N-acetylmuramoyl-(N-acetylglucosamine)-L-alanyl-gamma-D-glutamyl-L-lysyl-D-alanyl-D-alanine + UDP  (cytosol)
   Genes: lxy:O159_16300 or sutk:FG381_09070

6. Udp-N-Acetylmuramoyl-L-Alanyl-D-Glutamyl-L-Lysine:Alanyl-D-Alanine Ligase (Adp-Forming), EC 6.3.2.10
   UDP-N-acetylmuramoyl-L-alanyl-D-glutamyl-L-lysine + ATP + Ala-Ala <=> UDP-N-acetylmuramoyl-L-alanyl-D-glutamyl-L-lysyl-D-alanyl-D-alanine + ADP + Phosphate + H+  (cytosol)
   Genes: hmo:HM1_1592 or sutk:FG381_09050 or dsf:UWK_01734 or halk:CUU95_12670 or net:Neut_0908